# Protein biosynthesis > organelle machinery > mitochondrial ribosome > large ribosomal subunit proteome > component mtRPL4

Organism: Chenopodium quinoa
Source: MapMan bin assignment (PLAZA 5.0)

Genes assigned to this bin (2):
- LOC110687744 (50S ribosomal protein L4-like)
- LOC110728146 (50S ribosomal protein L4-like)

Identifier: 17.7.1.1.5
Parent bin: Protein biosynthesis > organelle machinery > mitochondrial ribosome > large ribosomal subunit proteome
